Pathway: Sulfur metabolism - Leishmania infantum
KEGG pathway lif00920
Organism: Leishmania infantum (Eukaryotes > Protists > Euglenozoa > Kinetoplasts)
Derived from the reference map by orthology, which does not show that the pathway is active here.
Class: Metabolism > Energy metabolism

[Cysteine biosynthesis, serine => cysteine (module M00021, complete in this genome)]
(1) L-Serine => O-Acetyl-L-serine. L-Serine + Acetyl-CoA <=> O-Acetyl-L-serine + CoA (R00586, EC 2.3.1.30). Catalysed by serine O-acetyltransferase: SAT (LINJ_34_2710).
(2) O-Acetyl-L-serine + Hydrogen sulfide => L-Cysteine. O-Acetyl-L-serine + Hydrogen sulfide <=> L-Cysteine + Acetate (R00897, EC 2.5.1.47). Catalysed by cysteine synthase: LINJ_36_3750.

[Further reactions]
  Thiosulfate => Sulfite. Thiosulfate + Cyanide ion <=> Sulfite + Thiocyanate (R01931, EC 2.8.1.1). Catalysed by thiosulfate/3-mercaptopyruvate sulfurtransferase: MST (LINJ_05_0970).

[Modules complete in this genome]
  Cysteine biosynthesis, serine => cysteine (M00021)
